Organism: Microbulbifer agarilyticus. Proteins placed by automatic annotation (unreviewed entries).

Sub-pathway: 5-aminolevulinate from L-glutamyl-tRNA(Glu)
Step 1 of 2: glutamyl-tRNA reductase (EC 1.2.1.70). Genes: hemA (Mag101_04575, A0A1Q2M441)
  (S)-4-amino-5-oxopentanoate + tRNA(Glu) + NADP(+) = L-glutamyl-tRNA(Glu) + NADPH + H(+) [RHEA:12344]
Step 2 of 2: glutamate-1-semialdehyde 2,1-aminomutase (EC 5.4.3.8). Genes: hemL (Mag101_15730, A0A1Q2M9G1)
  (S)-4-amino-5-oxopentanoate = 5-aminolevulinate [RHEA:14265]

Sub-pathway: coproporphyrinogen-III from 5-aminolevulinate
Step 1 of 4: porphobilinogen synthase (EC 4.2.1.24). Genes: Mag101_15735 (A0A1Q2M8Q5)
  2 5-aminolevulinate = porphobilinogen + 2 H2O + H(+) [RHEA:24064]
Step 2 of 4: hydroxymethylbilane synthase (EC 2.5.1.61). Genes: hemC (Mag101_01295, A0A1Q2M2H1)
  4 porphobilinogen + H2O = hydroxymethylbilane + 4 NH4(+) [RHEA:13185]
Step 3 of 4: uroporphyrinogen-III synthase (EC 4.2.1.75). Genes: Mag101_01290 (A0A1Q2M146)
  hydroxymethylbilane = uroporphyrinogen III + H2O [RHEA:18965]
Step 4 of 4: uroporphyrinogen decarboxylase (EC 4.1.1.37). Genes: hemE (Mag101_01400, A0A1Q2M1C1)
  uroporphyrinogen III + 4 H(+) = coproporphyrinogen III + 4 CO2 [RHEA:19865]

Sub-pathway: protoporphyrinogen-IX from coproporphyrinogen-III (AdoMet route)
Step 1 of 1: coproporphyrinogen dehydrogenase (EC 1.3.98.3). Genes: Mag101_02945 (A0A1Q2MAV0)
  coproporphyrinogen III + 2 S-adenosyl-L-methionine = protoporphyrinogen IX + 2 5'-deoxyadenosine + 2 L-methionine + 2 CO2 [RHEA:15425]

Sub-pathway: protoporphyrinogen-IX from coproporphyrinogen-III (O2 route)
Step 1 of 1: coproporphyrinogen oxidase (EC 1.3.3.3). Genes: hemF (Mag101_00120, A0A1Q2M1W9)
  coproporphyrinogen III + O2 + 2 H(+) = protoporphyrinogen IX + 2 CO2 + 2 H2O [RHEA:18257]

Sub-pathway: protoporphyrin-IX from protoporphyrinogen-IX
Step 1 of 1. Genes: Mag101_15720 (A0A1Q2M843)
  protoporphyrinogen IX + 3 A = protoporphyrin IX + 3 AH2 [RHEA:62000]

Pathway: protoporphyrin-IX biosynthesis (porphyrin-containing compound metabolism) in Microbulbifer agarilyticus.
